2-deoxy-D-ribose 1-phosphate degradation in Tuber borchii

Class: Carbohydrate degradation. Proteins placed by automatic annotation (unreviewed entries).

Sub-pathway: D-glyceraldehyde 3-phosphate and acetaldehyde from 2-deoxy-alpha-D-ribose 1-phosphate
Step 2 of 2: deoxyribose-phosphate aldolase (EC 4.1.2.4). Genes: B9Z19DRAFT_1130923 (A0A2T6ZJJ9)
  2-deoxy-D-ribose 5-phosphate = D-glyceraldehyde 3-phosphate + acetaldehyde [RHEA:12821]
